MapMan bin: Coenzyme metabolism > chlorophyll metabolism > chlorophyll catabolism > PAO-phyllobilin pathway > red chlorophyll catabolite reductase (RCCR)
Species: Asparagus officinalis
Database: MapMan bin assignment (PLAZA 5.0)
Identifier: 7.13.2.5.4
Parent bin: Coenzyme metabolism > chlorophyll metabolism > chlorophyll catabolism > PAO-phyllobilin pathway

Genes assigned to this bin (1):
- evm.TU.AsparagusV1_Unassigned.514.V1.1
